Trehalose biosynthesis in Simplicispira suum

Class: Glycan biosynthesis. Proteins placed by automatic annotation (unreviewed entries).

Member: trehalose-phosphatase (EC 3.1.3.12). Genes: otsB (C6571_09735, A0A2S0N058)
  alpha,alpha-trehalose 6-phosphate + H2O = alpha,alpha-trehalose + phosphate [RHEA:23420]
Other members. Genes: treZ (C6571_08035, A0A2S0MZC2)
